RNA processing > pre-mRNA splicing > spliceosome-associated non-snRNP factor activities > SMU splicing factor complex > component SMU2
Saccharum spontaneum, MapMan bin assignment (PLAZA 5.0)

Identifier: 16.2.6.10.2
Parent bin: RNA processing > pre-mRNA splicing > spliceosome-associated non-snRNP factor activities > SMU splicing factor complex

Genes assigned to this bin (7):
Sspon.07G0016990-2B, Sspon.07G0016990-1P, Sspon.07G0016990-1A, Sspon.07G0016990-4D, Sspon.07G0016990-2P, Sspon.07G0016990-3P, Sspon.07G0016990-3C
